Organism: Azospirillum cavernae. Proteins placed by automatic annotation (unreviewed entries).

Member: 4-hydroxybenzoate polyprenyltransferase (EC 2.5.1.39). Genes: ubiA (D3877_18665, A0A418VY51)
  all-trans-octaprenyl diphosphate + 4-hydroxybenzoate = 4-hydroxy-3-(all-trans-octaprenyl)benzoate + diphosphate [RHEA:27782]
Member: 2-methoxy-6-polyprenyl-1,4-benzoquinol methylase (EC 2.1.1.201); demethylmenaquinone methyltransferase (EC 2.1.1.163). Genes: ubiE (D3877_16320, A0A418VX31)
  a 2-methoxy-6-(all-trans-polyprenyl)benzene-1,4-diol + S-adenosyl-L-methionine = a 5-methoxy-2-methyl-3-(all-trans-polyprenyl)benzene-1,4-diol + S-adenosyl-L-homocysteine + H(+) [RHEA:28286]
  a 2-demethylmenaquinol + S-adenosyl-L-methionine = a menaquinol + S-adenosyl-L-homocysteine + H(+) [RHEA:42640]
Member: 3-demethylubiquinol 3-O-methyltransferase (EC 2.1.1.64); 2-polyprenyl-6-hydroxyphenol methylase (EC 2.1.1.222). Genes: ubiG (D3877_00430, A0A418VZK1)
  a 3-demethylubiquinol + S-adenosyl-L-methionine = a ubiquinol + S-adenosyl-L-homocysteine + H(+) [RHEA:44380]
  a 3-(all-trans-polyprenyl)benzene-1,2-diol + S-adenosyl-L-methionine = a 2-methoxy-6-(all-trans-polyprenyl)phenol + S-adenosyl-L-homocysteine + H(+) [RHEA:31411]
Member: 3-demethoxyubiquinol 3-hydroxylase (EC 1.14.99.60). Genes: coq7 (D3877_08170, A0A418W3F2)
  a 5-methoxy-2-methyl-3-(all-trans-polyprenyl)benzene-1,4-diol + AH2 + O2 = a 3-demethylubiquinol + A + H2O [RHEA:50908]
Other members. Genes: D3877_14600 (A0A418VW55), ubiB (D3877_16315, A0A418VX49)

Pathway: ubiquinone biosynthesis (cofactor biosynthesis) in Azospirillum cavernae.
